# Nicotinate and nicotinamide metabolism - Fannyhessea vaginae
KEGG pathway fvg00760
Organism: Fannyhessea vaginae (Prokaryotes > Bacteria > Actinomycetota > Fannyhessea)
Derived from the reference map by orthology, which does not show that the pathway is active here.
Class: Metabolism > Metabolism of cofactors and vitamins

Reactions
  Nicotinate D-ribonucleotide <=> Deamino-NAD+. ATP + Nicotinate D-ribonucleotide <=> Diphosphate + Deamino-NAD+ (R03005, EC 2.7.7.18). Catalysed by nicotinate-nucleotide adenylyltransferase: I6G91_01540.
  Deamino-NAD+ => NAD+. ATP + Deamino-NAD+ + L-Glutamine + H2O <=> AMP + Diphosphate + NAD+ + L-Glutamate (R00257, EC 6.3.5.1). Catalysed by NAD+ synthase (glutamine-hydrolysing): I6G91_03120.
  Nicotinate D-ribonucleotide <=> Nicotinate. Nicotinate D-ribonucleotide + Diphosphate + ADP + Orthophosphate <=> Nicotinate + 5-Phospho-alpha-D-ribose 1-diphosphate + ATP + H2O + H+ (R01724, EC 6.3.4.21). Catalysed by nicotinate phosphoribosyltransferase: I6G91_01645.
  Nicotinamide D-ribonucleotide <=> NAD+. ATP + Nicotinamide D-ribonucleotide <=> Diphosphate + NAD+ (R00137, EC 2.7.7.18). Catalysed by nicotinate-nucleotide adenylyltransferase: I6G91_01540.
  NAD+ => NADP+. ATP + NAD+ <=> ADP + NADP+ (R00104, EC 2.7.1.23). Catalysed by NAD+ kinase: I6G91_00670.
